EMBL GEMs Sphingomonas azotifigens NBRC 15497: Histidine metabolism
Organism: Sphingomonas azotifigens NBRC 15497
11 reactions and 12 genes.
The model file names no subsystems; reactions are grouped by the subsystem or pathway that their identifiers have in BiGG, VMH, KEGG or MetaCyc, so a group may be only a fragment of its pathway.

reaction | equation | compartment | EC | gene rule | PMID
NFORGLUAH: N-Formyl-L-glutamate amidohydrolase | H2O + N-Formyl-L-glutamate -> Formate + L-Glutamate + 2 H+ | cytosol | 3.5.1.68 | WP_084583106.1 | -
HSTPT: Histidinol-phosphate transaminase | L-Glutamate + 3-(Imidazol-4-yl)-2-oxopropyl phosphate -> 2-Oxoglutarate + L-Histidinol phosphate | cytosol | 2.6.1.9 | WP_084581462.1 | -
HISTP: Histidinol-phosphatase | H2O + L-Histidinol phosphate -> L-Histidinol + Phosphate | cytosol | 3.1.3.15 | WP_084580716.1 or WP_084582521.1 | -
HISTD: Histidinol dehydrogenase | H2O + L-Histidinol + 2 NAD+ -> 3 H+ + L-Histidine + 2 NADH | cytosol | 1.1.1.23 | WP_084583097.1 | -
PRPPS: Phosphoribosylpyrophosphate synthetase | ATP + Alpha-D-Ribose 5-phosphate <-> AMP + H+ + 5-Phospho-alpha-D-ribose 1-diphosphate | cytosol | 2.7.6.1 | WP_084584251.1 | -
ATPPRT: ATP phosphoribosyltransferase | ATP + 5-Phospho-alpha-D-ribose 1-diphosphate -> Diphosphate + 1-(5-Phosphoribosyl)-ATP | cytosol | 2.4.2.17 | WP_064310984.1 | -
PRATPP: Phosphoribosyl-ATP pyrophosphatase | H2O + 1-(5-Phosphoribosyl)-ATP -> H+ + Diphosphate + 1-(5-Phosphoribosyl)-AMP | cytosol | 3.6.1.31 | WP_084582526.1 or WP_084583187.1 | -
PRAMPC: Phosphoribosyl-AMP cyclohydrolase | H2O + 1-(5-Phosphoribosyl)-AMP -> 1-(5-Phosphoribosyl)-5-[(5-phosphoribosylamino)methylideneamino]imidazole-4-carboxamide | cytosol | 3.5.4.19 | WP_084583187.1 | -
PRMICI: 1-(5-phosphoribosyl)-5-[(5-phosphoribosylamino)methylideneamino)imidazole-4-carboxamide isomerase | 1-(5-Phosphoribosyl)-5-[(5-phosphoribosylamino)methylideneamino]imidazole-4-carboxamide <-> 5-[(5-phospho-1-deoxyribulos-1-ylamino)methylideneamino]-1-(5-phosphoribosyl)imidazole-4-carboxamide | cytosol | 5.3.1.16 | WP_084582545.1 | -
IG3PS: Imidazole-glycerol-3-phosphate synthase | L-Glutamine + 5-[(5-phospho-1-deoxyribulos-1-ylamino)methylideneamino]-1-(5-phosphoribosyl)imidazole-4-carboxamide -> 5-Amino-1-(5-Phospho-D-ribosyl)imidazole-4-carboxamide + D-erythro-1-(Imidazol-4-yl)glycerol 3-phosphate + L-Glutamate + H+ | cytosol | 4.1.3.- | WP_084582524.1 or (WP_084582523.1 and WP_084582524.1) | -
IGPDH: Imidazoleglycerol-phosphate dehydratase | D-erythro-1-(Imidazol-4-yl)glycerol 3-phosphate -> H2O + 3-(Imidazol-4-yl)-2-oxopropyl phosphate | cytosol | 4.2.1.19 | WP_084582521.1 | -

Genes: WP_064310984.1, WP_084583097.1, WP_084580716.1, WP_084582521.1, WP_084581462.1, WP_084582524.1, WP_084582523.1, WP_084583106.1, WP_084583187.1, WP_084582526.1, WP_084582545.1, WP_084584251.1